Organism: Geodermatophilus siccatus. Proteins placed by automatic annotation (unreviewed entries).

Sub-pathway: L-seryl-tRNA(Sec) from L-serine and tRNA(Sec)
Step 1 of 1: serine--tRNA ligase (EC 6.1.1.11). Genes: serS (SAMN05660642_04248, A0A1G9ZBR5)
  tRNA(Sec) + L-serine + ATP = L-seryl-tRNA(Sec) + AMP + diphosphate + H(+) [RHEA:42580]
  tRNA(Ser) + L-serine + ATP = L-seryl-tRNA(Ser) + AMP + diphosphate + H(+) [RHEA:12292]

Sub-pathway: selenocysteinyl-tRNA(Sec) from L-seryl-tRNA(Sec) (bacterial route)
Step 1 of 1: L-seryl-tRNA(Sec) selenium transferase (EC 2.9.1.1). Genes: selA (SAMN05660642_03133, A0A1G9VH15)
  L-seryl-tRNA(Sec) + selenophosphate + H(+) = L-selenocysteinyl-tRNA(Sec) + phosphate [RHEA:22728]

Pathway: selenocysteinyl-tRNA(Sec) biosynthesis (aminoacyl-trna biosynthesis) in Geodermatophilus siccatus.
